Organism: Homo sapiens
Evidence: text mining, prediction, high-throughput screens or automatic expansion of pathway diagrams; not curated as such by hand

Text-mined or predicted regulation:
- Transcription factors without a cited paper, each regulates transcription of [this gene product]: CEBPA, CTCF, E2F1, E2F4, ETS1, FOXA1, MITF, STAT1, TAL1, TFAP2C [PAZAR, DoRothEA confidence D]; TP53, VDR [ARACNe-GTEx, PAZAR, DoRothEA confidence D]

Target: DCAF12
Identifier: Q5T6F0
Protein name: DDB1- and CUL4-associated factor 12